RNA degradation - Rhizobium laguerreae
KEGG pathway rlw03018
Organism: Rhizobium laguerreae (Prokaryotes > Bacteria > Alphaproteobacteria > Rhizobium)
Derived from the reference map by orthology, which does not show that the pathway is active here.
Class: Genetic Information Processing > Folding, sorting and degradation

The correct processing, quality control and turnover of cellular RNA molecules are critical to many aspects in the expression of genetic information. In eukaryotes, two major pathways of mRNA decay exist and both pathways are initiated by poly(A) shortening of the mRNA. In the 5' to 3' pathway, this is followed by decapping which then permits the 5' to 3' exonucleolytic degradation of transcripts. In the 3' to 5' pathway, the exosome, a large multisubunit complex, plays a key role. The exosome exists in archaeal cells, too. In bacteria, endoribonuclease E, a key enzyme involved in RNA decay and processing, organizes a protein complex called degradosome. RNase E or R interacts with the phosphate-dependent exoribonuclease polynucleotide phosphorylase, DEAD-box helicases, and additional factors in the RNA-degrading complex.

Genes
* RlegWSM1455_21135: RNA pyrophosphohydrolase [K08311; EC 3.6.1.-]
* RlegWSM1455_06995: Rne/Rng family ribonuclease [K08300; EC 3.1.26.12]
* eno (RlegWSM1455_08970): phosphopyruvate hydratase [K01689; EC 4.2.1.11]
* pnp (RlegWSM1455_22245): polyribonucleotide nucleotidyltransferase [K00962; EC 2.7.7.8]
* RlegWSM1455_15870: DEAD/DEAH box helicase [K11927; EC 5.6.2.7]
* rnr (RlegWSM1455_06955): ribonuclease R [K12573; EC 3.1.13.1]
* RlegWSM1455_10255: DEAD/DEAH box helicase [K05592; EC 5.6.2.7]
* recQ (RlegWSM1455_14900): DNA helicase RecQ [K03654; EC 5.6.2.4]
* RlegWSM1455_23590: RecQ family ATP-dependent DNA helicase [K03654; EC 5.6.2.4]
* rho (RlegWSM1455_21350): transcription termination factor Rho [K03628]
* RlegWSM1455_06865: ribonuclease J [K12574; EC 3.1.-.-]
* dnaK (RlegWSM1455_22420): molecular chaperone DnaK [K04043]
* groL (RlegWSM1455_26315): chaperonin GroEL [K04077; EC 5.6.1.7]
* groL (RlegWSM1455_28490): chaperonin GroEL [K04077; EC 5.6.1.7]
* groL (RlegWSM1455_02395): chaperonin GroEL [K04077; EC 5.6.1.7]
* groL (RlegWSM1455_05275): chaperonin GroEL [K04077; EC 5.6.1.7]
* hfq (RlegWSM1455_09085): RNA chaperone Hfq [K03666]
* RlegWSM1455_06260: RNA degradosome polyphosphate kinase [K00937; EC 2.7.4.1]
* ppk2 (RlegWSM1455_00875): polyphosphate kinase 2 [K22468; EC 2.7.4.34]
* ppk2 (RlegWSM1455_34135): polyphosphate kinase 2 [K22468; EC 2.7.4.34]
* RlegWSM1455_15330: CCA tRNA nucleotidyltransferase [K00970; EC 2.7.7.19]
